Citrate cycle (TCA cycle) - Eubacterium ventriosum
KEGG pathway evn00020
Organism: Eubacterium ventriosum (Prokaryotes > Bacteria > Clostridia > Eubacterium)
Projected from a reference pathway through KEGG orthologs, so not all of it need apply to this organism.
Class: Metabolism > Carbohydrate metabolism

The citrate cycle (TCA cycle, Krebs cycle) is an important aerobic pathway for the final steps of the oxidation of carbohydrates and fatty acids. The cycle starts with acetyl-CoA, the activated form of acetate, derived from glycolysis and pyruvate oxidation for carbohydrates and from beta oxidation of fatty acids. The two-carbon acetyl group in acetyl-CoA is transferred to the four-carbon compound of oxaloacetate to form the six-carbon compound of citrate. In a series of reactions two carbons in citrate are oxidized to CO2 and the reaction pathway supplies NADH for use in the oxidative phosphorylation and other metabolic processes. The pathway also supplies important precursor metabolites including 2-oxoglutarate. At the end of the cycle the remaining four-carbon part is transformed back to oxaloacetate. According to the genome sequence data, many organisms seem to lack genes for the full cycle, but contain genes for specific segments.

## Citrate cycle, first carbon oxidation, oxaloacetate => 2-oxoglutarate (module M00010, complete in this genome)
Step 1: Oxaloacetate + Acetyl-CoA <=> Citrate. Citrate + CoA <=> Acetyl-CoA + H2O + Oxaloacetate (R00351, EC 2.3.3.1, 2.3.3.5). Catalysed by citrate synthase: NQ558_05885, NQ558_06635, NQ558_11215.
Step 2: Citrate <=> Isocitrate. Citrate <=> cis-Aconitate + H2O (R01325, EC 4.2.1.3). Catalysed by aconitate hydratase: NQ558_01840. Then: Isocitrate <=> cis-Aconitate + H2O (R01900, EC 4.2.1.3). Catalysed by aconitate hydratase: NQ558_01840. Alternatively: Citrate <=> Isocitrate (R01324, EC 4.2.1.3). Catalysed by aconitate hydratase: NQ558_01840.
Step 3: Isocitrate => 2-Oxoglutarate. Isocitrate + NADP+ <=> Oxalosuccinate + NADPH + H+ (R01899, EC 1.1.1.42). Catalysed by isocitrate dehydrogenase: NQ558_07795. Then: Oxalosuccinate <=> 2-Oxoglutarate + CO2 (R00268, EC 1.1.1.42). Catalysed by isocitrate dehydrogenase: NQ558_07795. Alternatively: Isocitrate + NADP+ <=> 2-Oxoglutarate + CO2 + NADPH + H+ (R00267, EC 1.1.1.42). Catalysed by isocitrate dehydrogenase: NQ558_07795.

## Further reactions
- Fumarate <=> (S)-Malate. (S)-Malate <=> Fumarate + H2O (R01082, EC 4.2.1.2). Catalysed by fumarate hydratase subunit alpha: NQ558_02215; fumarate hydratase subunit beta: NQ558_02210.
- Pyruvate <=> Acetyl-CoA. 2 Reduced ferredoxin + Acetyl-CoA + CO2 + 2 H+ <=> 2 Oxidized ferredoxin + Pyruvate + CoA (R01196, EC 1.2.7.1). Catalysed by pyruvate ferredoxin oxidoreductase alpha subunit: porA (NQ558_06005); pyruvate ferredoxin oxidoreductase beta subunit: NQ558_06010; pyruvate ferredoxin oxidoreductase gamma subunit: NQ558_05995.
- Oxaloacetate => Phosphoenolpyruvate. ATP + Oxaloacetate <=> ADP + Phosphoenolpyruvate + CO2 (R00341, EC 4.1.1.49). Catalysed by phosphoenolpyruvate carboxykinase (ATP): pckA (NQ558_04935).

## Modules complete in this genome
- Citrate cycle, first carbon oxidation, oxaloacetate => 2-oxoglutarate (M00010)
